# Protein homeostasis > ubiquitin-proteasome system > ubiquitin-fold protein conjugation > RUB/NEDD8 conjugation (neddylation) > RUB conjugation E2 protein (RCE1)

Organism: Cucumis sativus
Source: MapMan bin assignment (MapMan store resource 536)

Genes assigned to this bin (2):
- csav3_6g042460
- csav3_7g023260

Identifier: 19.2.2.3.3
Parent bin: Protein homeostasis > ubiquitin-proteasome system > ubiquitin-fold protein conjugation > RUB/NEDD8 conjugation (neddylation)
